MapMan bin: Secondary metabolism > phenolics > flavonoid biosynthesis > anthocyanidins
Species: Musa acuminata
Database: MapMan bin assignment (PLAZA 5.0)
Identifier: 9.2.2.10
Parent bin: Secondary metabolism > phenolics > flavonoid biosynthesis
Child terms with annotated genes: Secondary metabolism > phenolics > flavonoid biosynthesis > anthocyanidins > dihydroflavonol 4-reductase (3); Secondary metabolism > phenolics > flavonoid biosynthesis > anthocyanidins > anthocyanidin synthase (1); Secondary metabolism > phenolics > flavonoid biosynthesis > anthocyanidins > anthocyanidin reductase (1); Secondary metabolism > phenolics > flavonoid biosynthesis > anthocyanidins > leucoanthocyanidin reductase (1)

Secondary metabolism > phenolics > flavonoid biosynthesis > anthocyanidins > dihydroflavonol 4-reductase (3):
Ma04_g31060, Ma04_g10620, Ma03_g32330

Secondary metabolism > phenolics > flavonoid biosynthesis > anthocyanidins > anthocyanidin synthase (1):
Ma05_g03850

Secondary metabolism > phenolics > flavonoid biosynthesis > anthocyanidins > anthocyanidin reductase (1):
Ma08_g01380

Secondary metabolism > phenolics > flavonoid biosynthesis > anthocyanidins > leucoanthocyanidin reductase (1):
Ma05_g16480
